Exopolysaccharide biosynthesis - Leptospira kmetyi
KEGG pathway lkm00543
Organism: Leptospira kmetyi (Prokaryotes > Bacteria > Spirochaetota > Leptospira)
Projected from a reference pathway through KEGG orthologs, so not all of it need apply to this organism.
Class: Metabolism > Glycan biosynthesis and metabolism

Extracellular polysaccharides or exopolysaccharides (EPS) are diverse macromolecules synthesized by microorganisms and secreted into the surrounding environment. Major parts of biofilms for bacterial communities are formed by exopolysaccharides, such as colonic acid, alginate, Psl polysaccharide, poly-N-acetyl-glucosamine and vibrio polysaccharide. Other examples of EPSs include amylovoran and stewartan in plant-pathogenic bacteria, as well as industrially used xanthan.

## Genes
  EFP84_16990: sugar phosphotransferase [K02851; EC 2.7.8.33, 2.7.8.35]
  EFP84_04945: MBOAT family protein [K19294]
  EFP84_01245: MBOAT family protein [K19294]
  EFP84_02855: MBOAT family protein [K19294]
  EFP84_05425: MBOAT family protein [K19294]
  EFP84_07110: MBOAT family protein [K19294]
  EFP84_15460: MBOAT family protein [K19294]
  EFP84_20415: MBOAT family protein [K19294]
  EFP84_20425: MBOAT family protein [K19294]
  EFP84_19720: MBOAT family protein [K19294]
  cysE (EFP84_11145): serine O-acetyltransferase [K00640; EC 2.3.1.30]
  EFP84_00340: serine acetyltransferase [K00640; EC 2.3.1.30]
